Organism: Homo sapiens
Category: Metabolite Pathway / Disease

Summary
Long-chain 3-hydroxyacyl-CoA dehydrogenase deficiency, which is also known LCHADD, is a rare inherited inborn error of metabolism (IEM) of long-chain fatty acid metabolism. The estimated birth prevalence of LCHADD is 1 in 62 000 in Northern European individuals. The worldwide birth prevalence is estimated at 1 in 250 000. MCADD is an autosomal recessive disorder associated with a mutation in the enzyme known as hydroxyacyl-CoA dehydrogenase (HADHA). HADHA catalyzes the last three steps of mitochondrial beta-oxidation of long chain fatty acids. HADHA converts medium- and long-chain 2-enoyl-CoA compounds into the corresponding 3-ketoacyl-CoA compounds when NAD is present, and acetyl-CoA when NAD and CoASH are present. Deficiencies in this enzyme prevent the body from converting certain fats to energy, particularly during periods without food (fasting). Signs and symptoms of LCHAD deficiency typically manifest during infancy or early childhood and can include feeding difficulties, hypoglycemia, hypotonia, lethargy, liver problems, and retinal abnormalities. During late childhood, people may experience muscle pain and peripheral neuropathy. LCHAD-deficiency individuals are also at risk for breathing difficulties, serious heart problems, coma, and sudden death. Fasting or illnesses (e.g. viral infections) can trigger related problems. LCHADD is associated with some pregnancy-specific disorders, including preeclampsia, HELLP syndrome (hemolysis, elevated liver enzymes, low platelets), hyperemesis gravidarum, acute fatty liver of pregnancy, and maternal floor infarction of the placenta.

Proteins
3-hydroxyacyl-CoA dehydrogenase type-2 (HSD17B10, Q99714); Trifunctional enzyme subunit alpha, mitochondrial (HADHA, P40939); Trifunctional enzyme subunit beta, mitochondrial (HADHB, P55084); Enoyl-CoA hydratase, mitochondrial (ECHS1, P30084); Trans-2-enoyl-CoA reductase, mitochondrial (MECR, Q9BV79); 3-ketoacyl-CoA thiolase, mitochondrial (ACAA2, P42765); Palmitoyl-protein thioesterase 1 (PPT1, P50897)

Compounds and other labels in the diagram
(2E)-Decenoyl-CoA; (2E)-Dodecenoyl-CoA; (2E)-Hexadecenoyl-CoA; (2E)-Hexenoyl-CoA; (2E)-Octenoyl-CoA; (2E)-Tetradecenoyl-CoA; 3-Hydroxydecanoyl-CoA; 3-Hydroxydodecanoyl-CoA; 3-Hydroxyhexadecanoyl-CoA; 3-Hydroxyhexanoyl-CoA; 3-Hydroxyoctanoyl-CoA; 3-Hydroxytetradecanoyl-CoA; 3-Oxodecanoyl-CoA; 3-Oxododecanoyl-CoA; 3-Oxohexadecanoyl-CoA; 3-Oxohexanoyl-CoA; 3-Oxooctanoyl-CoA; 3-Oxotetradecanoyl-CoA; Acetyl-CoA; Butyryl-CoA; Coenzyme A; Decanoyl-CoA; Hexanoyl-CoA; Lauroyl-CoA; NAD; NADH; NADP; NADPH; Octanoyl-CoA; Palmitic acid; Tetradecanoyl-CoA ; Water

Reactions among these elements
1. 3-Hydroxydecanoyl-CoA + NAD <=> 3-Oxodecanoyl-CoA + Hydrogen Ion + NADH; catalyst: 3-hydroxyacyl-CoA dehydrogenase type-2 (HSD17B10), Trifunctional enzyme, mitochondrial (HADHA, HADHB)
2. 3-Hydroxydecanoyl-CoA <=> (2E)-Decenoyl-CoA + Water; catalyst: Enoyl-CoA hydratase, mitochondrial (ECHS1), Trifunctional enzyme, mitochondrial (HADHA, HADHB)
3. (2E)-Decenoyl-CoA + NADPH => Decanoyl-CoA + NADP; catalyst: Trans-2-enoyl-CoA reductase, mitochondrial (MECR)
4. Decanoyl-CoA + Acetyl-CoA => 3-Oxododecanoyl-CoA + Coenzyme A; catalyst: Acetyl-CoA acyltransferase (ACAA2), 3-ketoacyl-CoA thiolase, mitochondrial (ACAA2), Trifunctional enzyme, mitochondrial (HADHA, HADHB)
5. 3-Hydroxydodecanoyl-CoA + NAD <=> 3-Oxododecanoyl-CoA + NADH + Hydrogen Ion; catalyst: Trifunctional enzyme, mitochondrial (HADHA, HADHB), 3-hydroxyacyl-CoA dehydrogenase type-2 (HSD17B10)
6. 3-Hydroxydodecanoyl-CoA <=> (2E)-Dodecenoyl-CoA + Water; catalyst: Enoyl-CoA hydratase, mitochondrial (ECHS1), Trifunctional enzyme, mitochondrial (HADHA, HADHB)
7. (2E)-Dodecenoyl-CoA + NADPH => Lauroyl-CoA + NADP; catalyst: Trans-2-enoyl-CoA reductase, mitochondrial (MECR)
8. Lauroyl-CoA + Acetyl-CoA => 3-Oxotetradecanoyl-CoA + Coenzyme A; catalyst: Acetyl-CoA acyltransferase (ACAA2), 3-ketoacyl-CoA thiolase, mitochondrial (ACAA2), Trifunctional enzyme, mitochondrial (HADHA, HADHB)
9. 3-Hydroxydodecanoyl-CoA => (2E)-Tetradecenoyl-CoA + Water; catalyst: Enoyl-CoA hydratase, mitochondrial (ECHS1)
10. (2E)-Tetradecenoyl-CoA + NADPH => Tetradecanoyl-CoA  + NADP; catalyst: Trans-2-enoyl-CoA reductase, mitochondrial (MECR)
11. Tetradecanoyl-CoA  + Acetyl-CoA <=> 3-Oxohexadecanoyl-CoA + Coenzyme A; catalyst: Acetyl-CoA acyltransferase (ACAA2), 3-ketoacyl-CoA thiolase, mitochondrial (ACAA2), Trifunctional enzyme, mitochondrial (HADHA, HADHB)
12. 3-Hydroxyhexadecanoyl-CoA + NAD <=> 3-Oxohexadecanoyl-CoA + NADH + Hydrogen Ion; catalyst: Trifunctional enzyme, mitochondrial (HADHA, HADHB)
13. 3-Hydroxyhexadecanoyl-CoA <=> (2E)-Hexadecenoyl-CoA + Water; catalyst: Enoyl-CoA hydratase, mitochondrial (ECHS1), Trifunctional enzyme, mitochondrial (HADHA, HADHB)
14. 3-Hydroxyhexanoyl-CoA + NAD <=> 3-Oxohexanoyl-CoA + NADH + Hydrogen Ion; catalyst: 3-hydroxyacyl-CoA dehydrogenase type-2 (HSD17B10), Trifunctional enzyme, mitochondrial (HADHA, HADHB)
15. 3-Hydroxyhexanoyl-CoA <=> (2E)-Hexenoyl-CoA + Water; catalyst: Enoyl-CoA hydratase, mitochondrial (ECHS1)
16. (2E)-Hexenoyl-CoA + NADPH => Hexanoyl-CoA + NADP; catalyst: Trans-2-enoyl-CoA reductase, mitochondrial (MECR)
17. Acetyl-CoA + Hexanoyl-CoA <=> 3-Oxooctanoyl-CoA + Coenzyme A; catalyst: Acetyl-CoA acyltransferase (ACAA2), 3-ketoacyl-CoA thiolase, mitochondrial (ACAA2), Trifunctional enzyme, mitochondrial (HADHA, HADHB)
18. 3-Hydroxyoctanoyl-CoA + NAD <=> 3-Oxooctanoyl-CoA + Hydrogen Ion + NADH; catalyst: 3-hydroxyacyl-CoA dehydrogenase type-2 (HSD17B10), Trifunctional enzyme, mitochondrial (HADHA, HADHB)
19. 3-Hydroxyoctanoyl-CoA <=> (2E)-Octenoyl-CoA + Water; catalyst: Enoyl-CoA hydratase, mitochondrial (ECHS1), Trifunctional enzyme, mitochondrial (HADHA, HADHB)
20. (2E)-Octenoyl-CoA + NADPH => Octanoyl-CoA + NADP; catalyst: Trans-2-enoyl-CoA reductase, mitochondrial (MECR)
21. Octanoyl-CoA + Acetyl-CoA <=> 3-Oxodecanoyl-CoA + Coenzyme A; catalyst: Acetyl-CoA acyltransferase (ACAA2), 3-ketoacyl-CoA thiolase, mitochondrial (ACAA2), Trifunctional enzyme, mitochondrial (HADHA, HADHB)
22. 3-Hydroxytetradecanoyl-CoA + NAD <=> 3-Oxotetradecanoyl-CoA + NADH + Hydrogen Ion; catalyst: Trifunctional enzyme, mitochondrial (HADHA, HADHB)
23. 3-Hydroxytetradecanoyl-CoA <=> (2E)-Tetradecenoyl-CoA + Water; catalyst: Enoyl-CoA hydratase, mitochondrial (ECHS1), Trifunctional enzyme, mitochondrial (HADHA, HADHB)
24. Acetyl-CoA + Butyryl-CoA => 3-Oxohexanoyl-CoA + Coenzyme A; catalyst: Acetyl-CoA acyltransferase (ACAA2), 3-ketoacyl-CoA thiolase, mitochondrial (ACAA2)

References
PMID 7813533, PMID 9338779, PMID 9671743, PMID 9553139, PMID 8135828, PMID 7918661, PMID 14702039, PMID 9259266, PMID 9073515, PMID 25125611

Pathway: Long-Chain-3-Hydroxyacyl-CoA Dehydrogenase Deficiency (Fatty Acid Elongation in Mitochondria) (SMP0125748, PW127315)